Mycobactin biosynthesis in Halostreptopolyspora alba

Class: Siderophore biosynthesis. Proteins placed by automatic annotation (unreviewed entries).

Other members. Genes: EFW17_03640 (A0A3N0EGG8)
